Riboflavin biosynthesis in Maribacter luteus

Class: Cofactor biosynthesis. Proteins placed by automatic annotation (unreviewed entries).

Sub-pathway: 2-hydroxy-3-oxobutyl phosphate from D-ribulose 5-phosphate
Step 1 of 1: 3,4-dihydroxy-2-butanone-4-phosphate synthase (EC 4.1.99.12). Genes: ribB (GJ691_11710, A0A6I2MPV0)
  D-ribulose 5-phosphate = (2S)-2-hydroxy-3-oxobutyl phosphate + formate + H(+) [RHEA:18457]

Sub-pathway: 5-amino-6-(D-ribitylamino)uracil from GTP
Step 1 of 4: GTP cyclohydrolase II (EC 3.5.4.25). Genes: ribA (GJ691_15145, A0A6I2MSS6)
  GTP + 4 H2O = 2,5-diamino-6-hydroxy-4-(5-phosphoribosylamino)-pyrimidine + formate + 2 phosphate + 3 H(+) [RHEA:23704]
Step 2 of 4: diaminohydroxyphosphoribosylaminopyrimidine deaminase (EC 3.5.4.26); 5-amino-6-(5-phosphoribosylamino)uracil reductase (EC 1.1.1.193). Genes: ribD (GJ691_17890, A0A6I2MT50)
  2,5-diamino-6-hydroxy-4-(5-phosphoribosylamino)-pyrimidine + H2O + H(+) = 5-amino-6-(5-phospho-D-ribosylamino)uracil + NH4(+) [RHEA:21868]
  5-amino-6-(5-phospho-D-ribitylamino)uracil + NADP(+) = 5-amino-6-(5-phospho-D-ribosylamino)uracil + NADPH + H(+) [RHEA:17845]

Sub-pathway: riboflavin from 2-hydroxy-3-oxobutyl phosphate and 5-amino-6-(D-ribitylamino)uracil
Step 1 of 2: 6,7-dimethyl-8-ribityllumazine synthase (EC 2.5.1.78). Genes: ribH (GJ691_06715, A0A6I2MM25)
  (2S)-2-hydroxy-3-oxobutyl phosphate + 5-amino-6-(D-ribitylamino)uracil = 6,7-dimethyl-8-(1-D-ribityl)lumazine + phosphate + 2 H2O + H(+) [RHEA:26152]
